One subsystem of AGORA2 Paraclostridium bifermentans SU1074NT, a genome-scale metabolic model of Paraclostridium bifermentans SU1074NT, version 2.01: 22 reactions and 18 genes.
Reactions are grouped by the subsystem they have in other AGORA2 strains.

reaction | equation | compartment | EC | gene rule | PMID
Carbamoyl-Phosphate Synthase (Glutamine-Hydrolysing) | 2 ATP + L-glutamine + Water + Bicarbonate -> 2 ADP + Carbamoyl phosphate + L-glutamate + 2 proton + hydrogenphosphate | cytoplasm | 6.3.5.5 | Paraclostridium_bifermentans_SU1074NT__.RAST.CDS.3147 and Paraclostridium_bifermentans_SU1074NT__.RAST.CDS.3148 | -
aspartate carbamoyltransferase | L-aspartate + Carbamoyl phosphate -> N-Carbamoyl-L-aspartate + proton + hydrogenphosphate | cytoplasm | 2.1.3.2 | Paraclostridium_bifermentans_SU1074NT__.RAST.CDS.3296 | -
Dihydroorotase | (S)-dihydroorotate + Water <-> N-Carbamoyl-L-aspartate + proton | cytoplasm | 3.5.2.3 | Paraclostridium_bifermentans_SU1074NT__.RAST.CDS.3295 | -
dihydoorotic acid dehydrogenase (quinone8) | (S)-dihydroorotate + Ubiquinone-8 -> Orotate + Ubiquinol-8 | cytoplasm | 1.3.5.2 | Paraclostridium_bifermentans_SU1074NT__.RAST.CDS.3294 and (Paraclostridium_bifermentans_SU1074NT__.RAST.CDS.2594 or Paraclostridium_bifermentans_SU1074NT__.RAST.CDS.3293) | -
Orotidine-5-phosphate pyrophosphate phosphoribosyltransferase | Orotate + 5-Phospho-alpha-D-ribose 1-diphosphate -> Orotidine 5-phosphate + Diphosphate | cytoplasm | 2.4.2.10 | Paraclostridium_bifermentans_SU1074NT__.RAST.CDS.3292 | -
Orotidine-5-Phosphate Decarboxylase | proton + Orotidine 5-phosphate -> Carbon dioxide + UMP | cytoplasm | 4.1.1.23 | Paraclostridium_bifermentans_SU1074NT__.RAST.CDS.3149 | -
dihydroorotic acid (menaquinone-8) | (S)-dihydroorotate + Menaquinone 8 -> Menaquinol 8 + Orotate | cytoplasm | 1.3.5.2 | (Paraclostridium_bifermentans_SU1074NT__.RAST.CDS.3293 or Paraclostridium_bifermentans_SU1074NT__.RAST.CDS.2594) and Paraclostridium_bifermentans_SU1074NT__.RAST.CDS.3294 | -
Uridine Kinase (ATP:Uridine) | ATP + Uridine -> ADP + proton + UMP | cytoplasm | 2.7.1.213, 2.7.1.48 | Paraclostridium_bifermentans_SU1074NT__.RAST.CDS.2004 or Paraclostridium_bifermentans_SU1074NT__.RAST.CDS.2812 | -
cytidine kinase (dCTP:Cytidine) | Cytidine + dCTP -> CMP + dCDP + proton | cytoplasm | 2.7.1.48 | Paraclostridium_bifermentans_SU1074NT__.RAST.CDS.2004 | -
cytidine kinase (dUTP:Cytidine) | Cytidine + dUTP -> CMP + dUDP + proton | cytoplasm | 2.7.1.48 | Paraclostridium_bifermentans_SU1074NT__.RAST.CDS.2004 | -
cytidine kinase (dATP:Cytidine) | Cytidine + dATP -> CMP + dADP + proton | cytoplasm | 2.7.1.48 | Paraclostridium_bifermentans_SU1074NT__.RAST.CDS.2004 | -
cytidine kinase (dGTP:Cytidine) | Cytidine + dGTP -> CMP + dGDP + proton | cytoplasm | 2.7.1.48 | Paraclostridium_bifermentans_SU1074NT__.RAST.CDS.2004 | -
cytidine kinase (dTTP:Cytidine) | Cytidine + dTTP -> CMP + dTDP + proton | cytoplasm | 2.7.1.48 | Paraclostridium_bifermentans_SU1074NT__.RAST.CDS.2004 | -
uridine kinase (GTP:Uridine) | GTP + Uridine -> GDP + proton + UMP | cytoplasm | 2.7.1.48 | Paraclostridium_bifermentans_SU1074NT__.RAST.CDS.2004 or Paraclostridium_bifermentans_SU1074NT__.RAST.CDS.2812 | -
uridine kinase (ITP:Uridine) | ITP(3-) + Uridine -> proton + IDP(3-) + UMP | cytoplasm | 2.7.1.48 | Paraclostridium_bifermentans_SU1074NT__.RAST.CDS.2004 or Paraclostridium_bifermentans_SU1074NT__.RAST.CDS.2812 | -
uridine kinase (UTP:Uridine) | Uridine + UTP -> proton + UDP + UMP | cytoplasm | 2.7.1.48 | Paraclostridium_bifermentans_SU1074NT__.RAST.CDS.2004 | -
uridine kinase (dCTP:Uridine) | dCTP + Uridine -> dCDP + proton + UMP | cytoplasm | 2.7.1.48 | Paraclostridium_bifermentans_SU1074NT__.RAST.CDS.2004 | -
uridine kinase (dUTP:Uridine) | dUTP + Uridine -> dUDP + proton + UMP | cytoplasm | 2.7.1.48 | Paraclostridium_bifermentans_SU1074NT__.RAST.CDS.2004 | -
uridine kinase (dATP:Uridine) | dATP + Uridine -> dADP + proton + UMP | cytoplasm | 2.7.1.48 | Paraclostridium_bifermentans_SU1074NT__.RAST.CDS.2004 | -
uridine kinase (dGTP:Uridine) | dGTP + Uridine -> dGDP + proton + UMP | cytoplasm | 2.7.1.48 | Paraclostridium_bifermentans_SU1074NT__.RAST.CDS.2004 | -
uridine kinase (dTTP:Uridine) | dTTP + Uridine -> dTDP + proton + UMP | cytoplasm | 2.7.1.48 | Paraclostridium_bifermentans_SU1074NT__.RAST.CDS.2004 | -
yUMP synthetase | alpha-D-Ribose 5-phosphate + uracil <-> Water + Pseudouridine 5-phosphate | cytoplasm | 4.2.1.70 | (Paraclostridium_bifermentans_SU1074NT__.RAST.CDS.1310 and (Paraclostridium_bifermentans_SU1074NT__.RAST.CDS.1068 or Paraclostridium_bifermentans_SU1074NT__.RAST.CDS.1388)) or unknown genes and Paraclostridium_bifermentans_SU1074NT__.RAST.CDS.744 and unknown gene and (Paraclostridium_bifermentans_SU1074NT__.RAST.CDS.2082 or Paraclostridium_bifermentans_SU1074NT__.RAST.CDS.2494) and Paraclostridium_bifermentans_SU1074NT__.RAST.CDS.2797) | -

Genes: Paraclostridium_bifermentans_SU1074NT__.RAST.CDS.3296, Paraclostridium_bifermentans_SU1074NT__.RAST.CDS.3147, Paraclostridium_bifermentans_SU1074NT__.RAST.CDS.3148, Paraclostridium_bifermentans_SU1074NT__.RAST.CDS.3294, Paraclostridium_bifermentans_SU1074NT__.RAST.CDS.2594, Paraclostridium_bifermentans_SU1074NT__.RAST.CDS.3293, Paraclostridium_bifermentans_SU1074NT__.RAST.CDS.3295, Paraclostridium_bifermentans_SU1074NT__.RAST.CDS.3149, Paraclostridium_bifermentans_SU1074NT__.RAST.CDS.3292, Paraclostridium_bifermentans_SU1074NT__.RAST.CDS.2004, Paraclostridium_bifermentans_SU1074NT__.RAST.CDS.2812, Paraclostridium_bifermentans_SU1074NT__.RAST.CDS.1310, Paraclostridium_bifermentans_SU1074NT__.RAST.CDS.1068, Paraclostridium_bifermentans_SU1074NT__.RAST.CDS.1388, Paraclostridium_bifermentans_SU1074NT__.RAST.CDS.744, Paraclostridium_bifermentans_SU1074NT__.RAST.CDS.2082, Paraclostridium_bifermentans_SU1074NT__.RAST.CDS.2494, Paraclostridium_bifermentans_SU1074NT__.RAST.CDS.2797

Subsystem: Pyrimidine synthesis